Pathway: Chlorocyclohexane and chlorobenzene degradation - Streptomyces liangshanensis
KEGG pathway slia00361
Organism: Streptomyces liangshanensis (Prokaryotes > Bacteria > Actinomycetota > Streptomyces)
Derived from the reference map by orthology, which does not show that the pathway is active here.
Class: Metabolism > Xenobiotics biodegradation and metabolism

Reactions
* 1,3,4,6-Tetrachloro-1,4-cyclohexadiene => 2,4,5-Trichloro-2,5-cyclohexadiene-1-ol. 1,3,4,6-Tetrachloro-1,4-cyclohexadiene + H2O <=> 2,4,5-Trichloro-2,5-cyclohexadiene-1-ol + Hydrochloric acid (R05369, EC 3.8.1.5). Catalysed by haloalkane dehalogenase: HA039_00885, HA039_01600.
* 2,4,5-Trichloro-2,5-cyclohexadiene-1-ol => 2,5-Dichloro-2,5-cyclohexadiene-1,4-diol. 2,4,5-Trichloro-2,5-cyclohexadiene-1-ol + H2O <=> 2,5-Dichloro-2,5-cyclohexadiene-1,4-diol + Hydrochloric acid (R05370, EC 3.8.1.5). Catalysed by haloalkane dehalogenase: HA039_00885, HA039_01600.
* 2,5-Dichloro-carboxymethylenebut-2-en-4-olide => 2,5-Dichloro-4-oxohex-2-enedioate. 2,5-Dichloro-carboxymethylenebut-2-en-4-olide + H2O <=> 2,5-Dichloro-4-oxohex-2-enedioate (R06835, EC 3.1.1.45). Catalysed by carboxymethylenebutenolidase: HA039_09995, HA039_31945.
* cis-2-Chloro-4-carboxymethylenebut-2-en-1,4-olide => 2-Chloromaleylacetate. cis-2-Chloro-4-carboxymethylenebut-2-en-1,4-olide + H2O <=> 2-Chloromaleylacetate (R05511, EC 3.1.1.45). Catalysed by carboxymethylenebutenolidase: HA039_09995, HA039_31945.
* trans-4-Carboxymethylenebut-2-en-4-olide => 2-Maleylacetate. trans-4-Carboxymethylenebut-2-en-4-olide + H2O <=> 2-Maleylacetate (R06838, EC 3.1.1.45). Catalysed by carboxymethylenebutenolidase: HA039_09995, HA039_31945.
* 4-Chlorocatechol => 3-Chloro-cis,cis-muconate. 4-Chlorocatechol + Oxygen <=> 3-Chloro-cis,cis-muconate (R04258, EC 1.13.11.1). Catalysed by catechol 1,2-dioxygenase: HA039_02735.
* cis-4-Carboxymethylenebut-2-en-4-olide => 2-Maleylacetate. cis-4-Carboxymethylenebut-2-en-4-olide + H2O <=> 2-Maleylacetate (R03893, EC 3.1.1.45). Catalysed by carboxymethylenebutenolidase: HA039_09995, HA039_31945.
* Protoanemonin => cis-Acetylacrylate. Protoanemonin + H2O <=> cis-Acetylacrylate (R05510, EC 3.1.1.45). Catalysed by carboxymethylenebutenolidase: HA039_09995, HA039_31945.
* beta-1,2,3,4,5,6-Hexachlorocyclohexane => beta-2,3,4,5,6-Pentachlorocyclohexanol. beta-1,2,3,4,5,6-Hexachlorocyclohexane + H2O <=> beta-2,3,4,5,6-Pentachlorocyclohexanol + Hydrochloric acid (R07669, EC 3.8.1.5). Catalysed by haloalkane dehalogenase: HA039_00885, HA039_01600.
* beta-2,3,4,5,6-Pentachlorocyclohexanol => beta-2,3,5,6-Tetrachloro-1,4-cyclohexanediol. beta-2,3,4,5,6-Pentachlorocyclohexanol + H2O <=> beta-2,3,5,6-Tetrachloro-1,4-cyclohexanediol + Hydrochloric acid (R07670, EC 3.8.1.5). Catalysed by haloalkane dehalogenase: HA039_00885, HA039_01600.
* Tetrachlorocatechol => Tetrachloro-cis,cis-muconate. Tetrachlorocatechol + Oxygen <=> Tetrachloro-cis,cis-muconate (R09134, EC 1.13.11.1). Catalysed by catechol 1,2-dioxygenase: HA039_02735.
* 2,3,5-Trichlorodienelactone => 2,3,5-Trichloromaleylacetate. 2,3,5-Trichlorodienelactone + H2O <=> 2,3,5-Trichloromaleylacetate (R09136, EC 3.1.1.45). Catalysed by carboxymethylenebutenolidase: HA039_09995, HA039_31945.
